Nucleotide Salvage Pathway in Thermomonospora chromogena DSM 43794
Subsystem of EMBL GEMs Thermomonospora chromogena DSM 43794, a genome-scale metabolic model of Thermomonospora chromogena DSM 43794. It holds 87 reactions and 63 genes.
The model file names no subsystems; reactions are grouped by the subsystem or pathway that their identifiers have in BiGG, VMH, KEGG or MetaCyc, so a group may be only a fragment of its pathway.

1. Adenosine deaminase (ADA), EC 3.5.4.4
   Adenosine + H+ + H2O -> Inosine + Ammonium  (cytosol)
   Genes: WP_093258999.1 or WP_093259125.1

2. Inosine hydrolase (INSH), EC 3.2.2.8
   H2O + Inosine -> Hypoxanthine + D-Ribose  (cytosol)
   Genes: WP_093259858.1

3. Hypoxanthine dehydrogenase (HXAND), EC 1.17.1.4
   H2O + Hypoxanthine + NAD+ -> H+ + NADH + Xanthine  (cytosol)
   Genes: WP_093259819.1 or WP_093260094.1

4. Purine-nucleoside phosphorylase (Xanthosine) (PUNP7), EC 2.4.2.1
   Phosphate + Xanthosine <-> Alpha-D-Ribose 1-phosphate + Xanthine  (cytosol)
   Genes: WP_093259128.1

5. Purine-nucleoside phosphorylase (Adenosine) (PUNP1), EC 2.4.2.1
   Adenosine + Phosphate <-> Adenine + Alpha-D-Ribose 1-phosphate  (cytosol)
   Genes: WP_093259128.1

6. Adenine phosphoribosyltransferase (ADPT), EC 2.4.2.8
   Adenine + 5-Phospho-alpha-D-ribose 1-diphosphate -> AMP + Diphosphate  (cytosol)
   Genes: WP_093261928.1

7. Purine-nucleoside phosphorylase (Deoxyadenosine) (PUNP2), EC 2.4.2.1
   Deoxyadenosine + Phosphate <-> 2-Deoxy-D-ribose 1-phosphate + Adenine  (cytosol)
   Genes: WP_093259128.1

8. Purine-nucleoside phosphorylase (Deoxyguanosine) (PUNP4), EC 2.4.2.4
   Deoxyguanosine + Phosphate <-> 2-Deoxy-D-ribose 1-phosphate + Guanine  (cytosol)
   Genes: WP_093259128.1

9. Purine-nucleoside phosphorylase (Deoxyinosine) (PUNP6), EC 2.4.2.4
   Deoxyinosine + Phosphate <-> 2-Deoxy-D-ribose 1-phosphate + Hypoxanthine  (cytosol)
   Genes: WP_093259128.1

10. Thymidine phosphorylase (TMDPP), EC 2.4.2.4
   Phosphate + Thymidine <-> 2-Deoxy-D-ribose 1-phosphate + Thymine  (cytosol)
   Genes: WP_093259122.1

11. Hypoxanthine phosphoribosyltransferase (Hypoxanthine) (HXPRT), EC 2.4.2.8
   Hypoxanthine + 5-Phospho-alpha-D-ribose 1-diphosphate -> IMP + Diphosphate  (cytosol)
   Genes: WP_093258226.1

12. Purine-nucleoside phosphorylase (Inosine) (PUNP5), EC 2.4.2.15
   Inosine + Phosphate <-> Hypoxanthine + Alpha-D-Ribose 1-phosphate  (cytosol)
   Genes: WP_093259128.1

13. Purine-nucleoside phosphorylase (Guanosine) (PUNP3), EC 2.4.2.15
   Guanosine + Phosphate <-> Guanine + Alpha-D-Ribose 1-phosphate  (cytosol)
   Genes: WP_093259128.1

14. Guanine deaminase (GUAD), EC 3.5.4.3
   Guanine + H+ + H2O -> Ammonium + Xanthine  (cytosol)
   Genes: WP_093260973.1

15. Xanthine dehydrogenase (XAND), EC 1.17.1.4
   H2O + NAD+ + Xanthine -> H+ + NADH + Urate  (cytosol)
   Genes: WP_093259819.1 or WP_093260094.1

16. Guanine phosphoribosyltransferase (GUAPRT), EC 2.4.2.8
   Guanine + 5-Phospho-alpha-D-ribose 1-diphosphate -> GMP + Diphosphate  (cytosol)
   Genes: WP_093258226.1 or WP_093261928.1

17. Guanylate kinase (GMP:ATP) (GK1), EC 2.7.4.8
   ATP + GMP <-> ADP + GDP  (cytosol)
   Genes: WP_093260057.1 or WP_093262680.1

18. Adenylate kinase (ADK1), EC 2.7.4.3
   AMP + ATP <-> 2 ADP  (cytosol)
   Genes: WP_093259035.1

19. Adentylate kinase (GTP) (ADK3), EC 2.7.4.4
   AMP + GTP <-> ADP + GDP  (cytosol)
   Genes: WP_093259035.1

20. Adenosine kinase (ADNK1), EC 2.7.1.74
   Adenosine + ATP -> ADP + AMP + H+  (cytosol)
   Genes: WP_093259035.1 or WP_093259898.1

21. ADPribose diphosphatase (ADPRDP), EC 3.6.1.13
   ADPribose + H2O -> AMP + 2 H+ + Alpha-D-Ribose 5-phosphate  (cytosol)
   Genes: WP_093257696.1 or WP_093257934.1 or WP_093258622.1 or WP_093259774.1 or WP_093259779.1 or WP_093260261.1 or WP_093260742.1

22. Ap4A synthetase (AP4AS), EC 2.7.7
   2 ATP + H+ -> P1,P4-Bis(5'-adenosyl) tetraphosphate + Diphosphate  (cytosol)
   Genes: WP_093258210.1

23. Ap4A hydrolase (AP4AH), EC 3.6.1.41
   P1,P4-Bis(5'-adenosyl) tetraphosphate + H2O -> 2 ADP + 2 H+  (cytosol)
   Genes: WP_093262113.1 or WP_093262381.1

24. ATP amine hydrolysis (spontaneous) (ATPHs), EC 3.5.4.18
   ATP + H+ + H2O -> ITP + Ammonium  (cytosol)
   Genes: none (spontaneous)

25. Adentylate kinase (ITP) (ADK4)
   AMP + ITP <-> ADP + IDP  (cytosol)
   Genes: WP_093259035.1

26. Nucleoside-triphosphatase (ITP) (NTP10), EC 3.6.1.5
   H2O + ITP -> H+ + IDP + Phosphate  (cytosol)
   Genes: WP_093263162.1

27. Nucleoside triphosphate pyrophosphorylase (itp) (NTPP9), EC 3.6.1.8
   H2O + ITP -> H+ + IMP + Diphosphate  (cytosol)
   Genes: WP_093257872.1 or WP_093259429.1

28. Cytosine deaminase (CSND), EC 3.5.4.1
   Cytosine + H+ + H2O -> Ammonium + Uracil  (cytosol)
   Genes: WP_093258326.1

29. Uracil phosphoribosyltransferase (UPPRT), EC 2.4.2.9
   5-Phospho-alpha-D-ribose 1-diphosphate + Uracil -> Diphosphate + UMP  (cytosol)
   Genes: WP_093260041.1 or WP_093263482.1

30. 5'-nucleotidase (UMP) (NTD2), EC 3.1.3.5
   H2O + UMP -> Phosphate + Uridine  (cytosol)
   Genes: WP_093258292.1

31. Uridine kinase  ATPUridine (URIK1), EC 2.7.1.48
   ATP + Uridine -> ADP + H+ + UMP  (cytosol)
   Genes: WP_093256704.1

32. UMP kinase (UMPK), EC 2.7.4.4
   ATP + UMP <-> ADP + UDP  (cytosol)
   Genes: WP_093258214.1 or WP_093260272.1 or WP_093263934.1

33. Uridine kinase (GTP:Uridine) (URIK2), EC 2.7.1.48
   GTP + Uridine -> GDP + H+ + UMP  (cytosol)
   Genes: WP_093256704.1

34. Cytidine deaminase (CYTD), EC 3.5.4.5
   Cytidine + H+ + H2O -> Ammonium + Uridine  (cytosol)
   Genes: WP_093259121.1

35. ATP:cytidine 5'-phosphotransferase (CYTDK1), EC 2.7.1.48
   ATP + Cytidine -> ADP + CMP + H+  (cytosol)
   Genes: WP_093256704.1

36. Cytidine kinase (GTP) (CYTDK2), EC 2.7.1.48
   Cytidine + GTP -> CMP + GDP + H+  (cytosol)
   Genes: WP_093256704.1

37. Cytidylate kinase (CMP) (CYTK1), EC 2.7.4.25
   ATP + CMP <-> ADP + CDP  (cytosol)
   Genes: WP_093258214.1 or WP_093260272.1

38. Nucleoside-diphosphate kinase (ATP:CDP) (NDPK3), EC 2.7.4.6
   ATP + CDP <-> ADP + CTP  (cytosol)
   Genes: WP_093262789.1

39. Nucleoside-triphosphatase (CTP) (NTP5), EC 3.6.1.5
   CTP + H2O -> CDP + H+ + Phosphate  (cytosol)
   Genes: WP_093263162.1

40. Ribonucleoside-diphosphate reductase (CDP) (RNDR3), EC 1.17.4.1
   CDP + Reduced thioredoxin -> DCDP + H2O + Oxidized thioredoxin  (cytosol)
   Genes: WP_093259388.1 or WP_093260437.1 or WP_093262644.1 or (WP_093262043.1 and WP_093262044.1)

41. Cytidylate kinase (dCMP) (CYTK2), EC 2.7.4.25
   ATP + DCMP <-> ADP + DCDP  (cytosol)
   Genes: WP_093260272.1

42. Nucleoside-diphosphate kinase (ATP:dCDP) (NDPK7), EC 2.7.4.6
   ATP + DCDP <-> ADP + DCTP  (cytosol)
   Genes: WP_093262789.1

43. DCTP deaminase (DCTPD), EC 3.5.4.13
   DCTP + H+ + H2O -> DUTP + Ammonium  (cytosol)
   Genes: WP_093258920.1

44. DUTP diphosphatase (DUTPDP), EC 3.6.1.23
   DUTP + H2O -> DUMP + H+ + Diphosphate  (cytosol)
   Genes: WP_093257872.1 or WP_093264663.1

45. 5'-nucleotidase (dUMP) (NTD1), EC 3.1.3.89
   DUMP + H2O -> Deoxyuridine + Phosphate  (cytosol)
   Genes: WP_093258292.1

46. Deoxyuridine kinase (ATP:Deoxyuridine) (DURIK1), EC 2.7.1.21
   ATP + Deoxyuridine -> ADP + DUMP + H+  (cytosol)

47. Nucleoside-diphosphate kinase (ATP:dUDP) (NDPK6), EC 2.7.4.6
   ATP + DUDP <-> ADP + DUTP  (cytosol)
   Genes: WP_093262789.1

48. Nucleoside triphosphate pyrophosphorylase (dctp) (NTPP3), EC 3.6.1.65
   DCTP + H2O -> DCMP + H+ + Diphosphate  (cytosol)
   Genes: WP_093257776.1 or WP_093257872.1 or WP_093263297.1

49. Nucleoside triphosphate pyrophosphorylase (ctp) (NTPP4), EC 3.6.1.8
   CTP + H2O -> CMP + H+ + Diphosphate  (cytosol)
   Genes: WP_093257776.1 or WP_093257872.1 or WP_093263297.1

50. Deoxyadenosine deaminase (DADA), EC 3.5.4.4
   Deoxyadenosine + H+ + H2O -> Deoxyinosine + Ammonium  (cytosol)
   Genes: WP_093258999.1

51. Diguanylate cyclase (DGUNC)
   2 GTP -> 2 Diphosphate + Cyclic diguanosine monophosphate  (cytosol)
   Genes: WP_012888073.1 or WP_093257398.1 or WP_093257411.1 or WP_093258000.1 or WP_093258367.1 or WP_093259963.1 or WP_093259965.1 or WP_093262018.1 or WP_093262845.1 or WP_093263121.1 or WP_093263653.1

52. GTP diphosphohydrolase (GTPH1), EC 3.6.1.5
   GTP + 2 H2O -> GMP + 2 H+ + 2 Phosphate  (cytosol)
   Genes: WP_093261926.1

53. GTP amine hydrolysis (spontaneous) (GTPHs)
   GTP + H+ + H2O -> Ammonium + XTP  (cytosol)
   Genes: none (spontaneous)

54. Nucleoside triphosphate pyrophosphorylase (xtp) (NTPP11), EC 3.6.1.66
   H2O + XTP -> H+ + Diphosphate + Xanthosine 5'-phosphate  (cytosol)
   Genes: WP_093259429.1

55. Linear diguanylate phosphodiesterase (LDGUNPD)
   H2O + 5-Phosphoguanylyl(3->5)guanosine -> 2 GMP + H+  (cytosol)

56. Nucleoside-diphosphate kinase (ATP:GDP) (NDPK1), EC 2.7.4.6
   ATP + GDP <-> ADP + GTP  (cytosol)
   Genes: WP_093262789.1

57. Nucleoside-diphosphate kinase (ATP:UDP) (NDPK2), EC 2.7.4.6
   ATP + UDP <-> ADP + UTP  (cytosol)
   Genes: WP_093262789.1

58. Nucleoside triphosphate pyrophosphorylase (utp) (NTPP8), EC 3.6.1.8
   H2O + UTP -> H+ + Diphosphate + UMP  (cytosol)
   Genes: WP_093257872.1

59. Nicotinate-nucleotide adenylyltransferase (NNATr), EC 2.7.7.18
   ATP + H+ + Nicotinate D-ribonucleotide <-> Deamino-NAD+ + Diphosphate  (cytosol)
   Genes: WP_093257696.1 or WP_093262756.1

60. 5'-nucleotidase (XMP) (NTD10pp), EC 3.1.3.5
   H2O + Xanthosine 5'-phosphate -> Phosphate + Xanthosine  (periplasm)
   Genes: WP_093258924.1

61. 5'-nucleotidase (IMP) (NTD11pp), EC 3.1.3.5
   H2O + IMP -> Inosine + Phosphate  (periplasm)
   Genes: WP_093258924.1

62. 5'-nucleotidase (UMP) (NTD2pp), EC 3.1.3.5
   H2O + UMP -> Phosphate + Uridine  (periplasm)
   Genes: WP_093258924.1

63. 5'-nucleotidase (dCMP) (NTD3pp), EC 3.1.3.89
   DCMP + H2O -> Deoxycytidine + Phosphate  (periplasm)
   Genes: WP_093258924.1

64. 5'-nucleotidase (CMP) (NTD4pp), EC 3.1.3.91
   CMP + H2O -> Cytidine + Phosphate  (periplasm)
   Genes: WP_093258924.1

65. 5'-nucleotidase (dTMP) (NTD5pp), EC 3.1.3.89
   DTMP + H2O -> Phosphate + Thymidine  (periplasm)
   Genes: WP_093258924.1

66. 5'-nucleotidase (dAMP) (NTD6pp), EC 3.1.3.89
   DAMP + H2O -> Deoxyadenosine + Phosphate  (periplasm)
   Genes: WP_093258924.1

67. 5'-nucleotidase (AMP) (NTD7pp), EC 3.1.3.5
   AMP + H2O -> Adenosine + Phosphate  (periplasm)
   Genes: WP_093258924.1

68. 5'-nucleotidase (dGMP) (NTD8pp), EC 3.1.3.89
   DGMP + H2O -> Deoxyguanosine + Phosphate  (periplasm)
   Genes: WP_093258924.1

69. 5'-nucleotidase (GMP) (NTD9pp), EC 3.1.3.5
   GMP + H2O -> Guanosine + Phosphate  (periplasm)
   Genes: WP_093258924.1

70. Nucleoside-triphosphatase (GTP) (NTP3), EC 3.6.5.6
   GTP + H2O -> GDP + H+ + Phosphate  (cytosol)
   Genes: WP_093263162.1

71. Nucleoside triphosphate pyrophosphorylase (gtp) (NTPP2), EC 3.6.1.8
   GTP + H2O -> GMP + H+ + Diphosphate  (cytosol)
   Genes: WP_093257872.1 or WP_093259774.1 or WP_093263297.1

72. Nucleoside triphosphate pyrophosphorylase (atp) (NTPP6), EC 3.6.1.8
   ATP + H2O -> AMP + H+ + Diphosphate  (cytosol)
   Genes: WP_093257872.1

73. Nucleoside triphosphate tripolyhydrolase (NTPTP2)
   GTP + H2O -> Guanosine + Inorganic triphosphate  (cytosol)
   Genes: WP_093259720.1

74. Ribonucleoside-diphosphate reductase (ADP) (RNDR1), EC 1.17.4.1
   ADP + Reduced thioredoxin -> DADP + H2O + Oxidized thioredoxin  (cytosol)
   Genes: WP_093259388.1 or WP_093260437.1 or WP_093262644.1 or (WP_093262043.1 and WP_093262044.1)

75. Deoxyadenylate kinase (DADK), EC 2.7.4.3
   ATP + DAMP <-> ADP + DADP  (cytosol)
   Genes: WP_093258356.1 or WP_093259035.1

76. Nucleoside-diphosphate kinase (ATP:dADP) (NDPK8), EC 2.7.4.6
   ATP + DADP <-> ADP + DATP  (cytosol)
   Genes: WP_093262789.1

77. Nucleoside triphosphate pyrophosphorylase (datp) (NTPP5), EC 3.6.1.19
   DATP + H2O -> DAMP + H+ + Diphosphate  (cytosol)
   Genes: WP_093257872.1

78. Ribonucleoside-diphosphate reductase (GDP) (RNDR2), EC 1.17.4.1
   GDP + Reduced thioredoxin -> DGDP + H2O + Oxidized thioredoxin  (cytosol)
   Genes: WP_093259388.1 or WP_093260437.1 or WP_093262644.1 or (WP_093262043.1 and WP_093262044.1)

79. Deoxyguanylate kinase (dGMP:ATP) (DGK1), EC 2.7.4.8
   ATP + DGMP <-> ADP + DGDP  (cytosol)
   Genes: WP_093260057.1 or WP_093262680.1

80. Nucleoside-diphosphate kinase (ATP:dGDP) (NDPK5), EC 2.7.4.6
   ATP + DGDP <-> ADP + DGTP  (cytosol)
   Genes: WP_093262789.1

81. Nucleoside triphosphate pyrophosphorylase (dgtp) (NTPP1), EC 3.6.1.19
   DGTP + H2O -> DGMP + H+ + Diphosphate  (cytosol)
   Genes: WP_093257872.1 or WP_093259774.1 or WP_093263297.1

82. Nucleoside triphosphate tripolyhydrolase (NTPTP1), EC 3.1.5.1
   DGTP + H2O -> Deoxyguanosine + Inorganic triphosphate  (cytosol)
   Genes: WP_093259720.1

83. Ribonucleoside-diphosphate reductase (UDP) (RNDR4), EC 1.17.4.1
   Reduced thioredoxin + UDP -> DUDP + H2O + Oxidized thioredoxin  (cytosol)
   Genes: WP_093259388.1 or WP_093260437.1 or WP_093262644.1 or (WP_093262043.1 and WP_093262044.1)

84. DTMP kinase (DTMPK), EC 2.7.4.9
   ATP + DTMP <-> ADP + DTDP  (cytosol)
   Genes: WP_093258242.1

85. Nucleoside-diphosphate kinase (ATP:dTDP) (NDPK4), EC 2.7.4.6
   ATP + DTDP <-> ADP + DTTP  (cytosol)
   Genes: WP_093262789.1

86. Nucleoside triphosphate pyrophosphorylase (dttp) (NTPP7), EC 3.6.1.19
   DTTP + H2O -> DTMP + H+ + Diphosphate  (cytosol)
   Genes: WP_093257872.1

87. 5'-nucleotidase (dTMP) (NTD5), EC 3.1.3.89
   DTMP + H2O -> Phosphate + Thymidine  (cytosol)
   Genes: WP_093258292.1

Genes: WP_093258999.1, WP_093259125.1, WP_093259035.1, WP_093259898.1, WP_093257696.1, WP_093257934.1, WP_093258622.1, WP_093259774.1, WP_093259779.1, WP_093260261.1, WP_093260742.1, WP_093261928.1, WP_093262113.1, WP_093262381.1, WP_093258210.1, WP_093258326.1, WP_093259121.1, WP_093256704.1, WP_093258214.1, WP_093260272.1, WP_093258356.1, WP_093258920.1, WP_093260057.1, WP_093262680.1, WP_012888073.1, WP_093257398.1, WP_093257411.1, WP_093258000.1, WP_093258367.1, WP_093259963.1, WP_093259965.1, WP_093262018.1, WP_093262845.1, WP_093263121.1, WP_093263653.1, WP_093258242.1, WP_093257872.1, WP_093264663.1, WP_093261926.1, WP_093260973.1, WP_093258226.1, WP_093259819.1, WP_093260094.1, WP_093259858.1, WP_093262789.1, WP_093262756.1, WP_093258292.1, WP_093258924.1, WP_093263162.1, WP_093263297.1, WP_093259429.1, WP_093257776.1, WP_093259720.1, WP_093259128.1, WP_093259388.1, WP_093260437.1, WP_093262644.1, WP_093262043.1, WP_093262044.1, WP_093259122.1, WP_093263934.1, WP_093260041.1, WP_093263482.1